Organism: Micromonospora matsumotoense. Proteins placed by automatic annotation (unreviewed entries).

Sub-pathway: L-glutamate from L-proline
Step 1 of 2: proline dehydrogenase (EC 1.5.5.2). Genes: GA0070216_103503 (A0A1C4WPS1)
  L-proline + a quinone = (S)-1-pyrroline-5-carboxylate + a quinol + H(+) [RHEA:23784]
Step 2 of 2: L-glutamate gamma-semialdehyde dehydrogenase (EC 1.2.1.88). Genes: GA0070216_110194 (A0A1C4ZQI3)
  L-glutamate 5-semialdehyde + NAD(+) + H2O = L-glutamate + NADH + 2 H(+) [RHEA:30235]

Pathway: L-proline degradation into L-glutamate (amino-acid degradation) in Micromonospora matsumotoense.
